Organism: Sinanaerobacter chloroacetimidivorans. Proteins placed by automatic annotation (unreviewed entries).

Sub-pathway: sirohydrochlorin from precorrin-2
Step 1 of 1: precorrin-2 dehydrogenase (EC 1.3.1.76). Genes: cobK (KCX82_05585, A0A8J7W177)
  precorrin-2 + NAD(+) = sirohydrochlorin + NADH + 2 H(+) [RHEA:15613]

Sub-pathway: cob(II)yrinate a,c-diamide from sirohydrochlorin (anaerobic route)
Step 6 of 10: cobalt-precorrin-5B (C(1))-methyltransferase (EC 2.1.1.195). Genes: cbiD (KCX82_05560, A0A8J7W0H4)
  Co-precorrin-5B + S-adenosyl-L-methionine = Co-precorrin-6A + S-adenosyl-L-homocysteine [RHEA:26285]
Step 10 of 10: cobyrinate a,c-diamide synthase (glutamine-hydrolyzing) (EC 6.3.5.11). Genes: cbiA (KCX82_05645, A0A8J7W191)
  cob(II)yrinate + 2 L-glutamine + 2 ATP + 2 H2O = cob(II)yrinate a,c diamide + 2 L-glutamate + 2 ADP + 2 phosphate + 2 H(+) [RHEA:26289]

Sub-pathway: adenosylcobalamin from cob(II)yrinate a,c-diamide
Step 5 of 7: adenosylcobinamide-phosphate guanylyltransferase (EC 2.7.7.62); adenosylcobinamide kinase (EC 2.7.1.156). Genes: KCX82_14390 (A0A8J7W512)
  adenosylcob(III)inamide phosphate + GTP + H(+) = adenosylcob(III)inamide-GDP + diphosphate [RHEA:22712]
  adenosylcob(III)inamide + ATP = adenosylcob(III)inamide phosphate + ADP + H(+) [RHEA:15769]
  adenosylcob(III)inamide + GTP = adenosylcob(III)inamide phosphate + GDP + H(+) [RHEA:15765]
Step 7 of 7: adenosylcobinamide-GDP ribazoletransferase (EC 2.7.8.26). Genes: cobS (KCX82_14395, A0A8J7W2A2)
  alpha-ribazole 5'-phosphate + adenosylcob(III)inamide-GDP = adenosylcob(III)alamin 5'-phosphate + GMP + H(+) [RHEA:23560]
  alpha-ribazole + adenosylcob(III)inamide-GDP = adenosylcob(III)alamin + GMP + H(+) [RHEA:16049]

Not placed at a step:
Member: threonine-phosphate decarboxylase (EC 4.1.1.81). Genes: KCX82_05605 (A0A8J8B124)
  O-phospho-L-threonine + H(+) = (R)-1-aminopropan-2-yl phosphate + CO2 [RHEA:11492]
Other members. Genes: cobJ (KCX82_05580, A0A8J7VYA7), cobI (KCX82_05565, A0A8J7VYD0), cbiE (KCX82_05640, A0A8J7VYE1), cobD (KCX82_05600, A0A8J7VZ36), cbiM (KCX82_05535, A0A8J8B086), cobQ (KCX82_05610, A0A8J8B091), cbiN (KCX82_05540, A0A8J8B0M3), cbiM (KCX82_11530, A0A8J8B287), KCX82_05620 (A0A8J8B2K5), KCX82_14400 (A0A8J8B2U2), cbiN (KCX82_11525, A0A8J8B3N8)

Pathway: adenosylcobalamin biosynthesis (cofactor biosynthesis) in Sinanaerobacter chloroacetimidivorans.
